Vesicle trafficking > exocytic trafficking > Exocyst complex > component SEC15
Acer truncatum, MapMan bin assignment (PLAZA 5.0)

Identifier: 22.5.1.7
Parent bin: Vesicle trafficking > exocytic trafficking > Exocyst complex

Genes assigned to this bin (2):
- Atru.chr1.1290
- Atru.chr5.1125
